Monobactam biosynthesis - Knoellia sp. S7-12
KEGG pathway kno00261
Organism: Knoellia sp. S7-12 (Prokaryotes > Bacteria > Actinomycetota > Knoellia)
Derived from the reference map by orthology, which does not show that the pathway is active here.
Only part of this genome's gene assignments is listed here.
Class: Metabolism > Biosynthesis of other secondary metabolites

Monobactams are beta-lactam antibiotics containing a monocyclic beta-lactam nucleus, which is structurally different from penicillin and cephalosporin core structures with another fused ring. This diagram shows biosynthesis of nocardicin A, a naturally occurring monobactam, via the pentapeptide formed by condensation of L-4-hydroxyphenylglycine (L-pHPG), L-arginine and L-serine. Other naturally occurring monobactams are also shown but the biosynthetic pathway is not yet fully characterized. Sulfazecin and other 3-aminomonobactamic acid derivatives are derived from serine or threonine, and tabtoxinine-beta-lactam is a phytotoxin. Aztreonam, a synthetic monobactam originally isolated as SQ 26,180 from Chromobacterium violaceum, is the first clinically used monobactam.

Reactions:
Sulfate => Adenylyl sulfate. ATP + Sulfate <=> Diphosphate + Adenylyl sulfate (R00529, EC 2.7.7.4). Catalysed by sulfate adenylyltransferase subunit 2: cysD (V6K52_11500).
Pyruvate + L-Aspartate 4-semialdehyde => (2S,4S)-4-Hydroxy-2,3,4,5-tetrahydrodipicolinate. L-Aspartate 4-semialdehyde + Pyruvate <=> (2S,4S)-4-Hydroxy-2,3,4,5-tetrahydrodipicolinate + H2O (R10147, EC 4.3.3.7). Catalysed by 4-hydroxy-tetrahydrodipicolinate synthase: dapA (V6K52_08065).
(2S,4S)-4-Hydroxy-2,3,4,5-tetrahydrodipicolinate => 2,3,4,5-Tetrahydrodipicolinate. 2,3,4,5-Tetrahydrodipicolinate + NAD+ + H2O <=> (2S,4S)-4-Hydroxy-2,3,4,5-tetrahydrodipicolinate + NADH + H+ (R04198, EC 1.17.1.8). Catalysed by 4-hydroxy-tetrahydrodipicolinate reductase: dapB (V6K52_08020).
(2S,4S)-4-Hydroxy-2,3,4,5-tetrahydrodipicolinate => 2,3,4,5-Tetrahydrodipicolinate. 2,3,4,5-Tetrahydrodipicolinate + NADP+ + H2O <=> (2S,4S)-4-Hydroxy-2,3,4,5-tetrahydrodipicolinate + NADPH + H+ (R04199, EC 1.17.1.8). Catalysed by 4-hydroxy-tetrahydrodipicolinate reductase: dapB.

Other genes on the map:
V6K52_02880: aspartate-semialdehyde dehydrogenase [K00133; EC 1.2.1.11]
